# Protein translocation > nucleus > nucleocytoplasmic transport > nuclear pore complex (NPC) > outer ring > scaffold nucleoporin (NUP107)

Organism: Erigeron canadensis
Source: MapMan bin assignment (PLAZA 5.0)

Genes assigned to this bin (1):
- ECA232G2821

Identifier: 23.5.1.1.1.2
Parent bin: Protein translocation > nucleus > nucleocytoplasmic transport > nuclear pore complex (NPC) > outer ring
